MapMan bin: RNA processing > RNA modification > tRNA methylation > tRNA adenosine-methyltransferase (TRM13)
Species: Salvia bowleyana
Database: MapMan bin assignment (PLAZA 5.0)
Identifier: 16.5.7.12
Parent bin: RNA processing > RNA modification > tRNA methylation

Genes assigned to this bin (1):
- SalBow6G2760
